Organism: Mogibacterium diversum CCUG 47132, genome GCF_002998925.1 (Clostridia); 6 of 6 orthologous groups of one pathway present.

- RnfA, Na+-translocating ferredoxin:NAD+ oxidoreductase RNF, RnfA subunit (COG4657; EC 7.2.1.2): C5Q96_RS08165 (WP_106057886.1, 193 aa)
  2 reduced [2Fe-2S]-[ferredoxin] + Na(+)(in) + NAD(+) + H(+) = 2 oxidized [2Fe-2S]-[ferredoxin] + Na(+)(out) + NADH
- RnfB, Na+-translocating ferredoxin:NAD+ oxidoreductase RNF, RnfB subunit (COG2878; EC 7.2.1.2): C5Q96_RS03540 (WP_245905601.1, 633 aa), C5Q96_RS08170 (WP_106057887.1, 297 aa)
  2 reduced [2Fe-2S]-[ferredoxin] + Na(+)(in) + NAD(+) + H(+) = 2 oxidized [2Fe-2S]-[ferredoxin] + Na(+)(out) + NADH
- RnfC, Na+-translocating ferredoxin:NAD+ oxidoreductase  RNF, RnfC subunit (COG4656; EC 7.2.1.2): C5Q96_RS04760 (WP_106057265.1, 448 aa), C5Q96_RS08145 (WP_106057882.1, 439 aa)
  2 reduced [2Fe-2S]-[ferredoxin] + Na(+)(in) + NAD(+) + H(+) = 2 oxidized [2Fe-2S]-[ferredoxin] + Na(+)(out) + NADH
- RnfD, Na+-translocating ferredoxin:NAD+ oxidoreductase  RNF, RnfD subunit (COG4658; EC 7.2.1.2): C5Q96_RS08150 (WP_106057883.1, 322 aa)
  2 reduced [2Fe-2S]-[ferredoxin] + Na(+)(in) + NAD(+) + H(+) = 2 oxidized [2Fe-2S]-[ferredoxin] + Na(+)(out) + NADH
- RnfE, Na+-translocating ferredoxin:NAD+ oxidoreductase  RNF, RnfE subunit (COG4660; EC 7.2.1.2): C5Q96_RS08160 (WP_106057885.1, 234 aa)
  2 reduced [2Fe-2S]-[ferredoxin] + Na(+)(in) + NAD(+) + H(+) = 2 oxidized [2Fe-2S]-[ferredoxin] + Na(+)(out) + NADH
- RnfG, Na+-translocating ferredoxin:NAD+ oxidoreductase RNF, RnfG subunit (COG4659; EC 7.2.1.2): C5Q96_RS08155 (WP_106057884.1, 193 aa)
  2 reduced [2Fe-2S]-[ferredoxin] + Na(+)(in) + NAD(+) + H(+) = 2 oxidized [2Fe-2S]-[ferredoxin] + Na(+)(out) + NADH

Pathway or system: Na+-translocating Fd:NADH oxidoreductase.
